# Coenzyme metabolism > coenzyme A biosynthesis > pantothenate biosynthesis > ketopantoate hydroxymethyltransferase

Organism: Malus domestica
Source: MapMan bin assignment (PLAZA 5.0)

Genes assigned to this bin (1):
- MD07G1131200

Identifier: 7.4.1.1
Parent bin: Coenzyme metabolism > coenzyme A biosynthesis > pantothenate biosynthesis
